TRNA-queuosine biosynthesis in Waddlia chondrophila WSU 86-1044

Class: tRNA modification. Proteins placed by automatic annotation (unreviewed entries).

Member: tRNA-guanosine(34) preQ1 transglycosylase (EC 2.4.2.29). Genes: tgt (wcw_0205, D6YTW9)
  7-aminomethyl-7-carbaguanine + guanosine(34) in tRNA = 7-aminomethyl-7-carbaguanosine(34) in tRNA + guanine [RHEA:24104]
Member: S-adenosylmethionine:tRNA ribosyltransferase-isomerase (EC 2.4.99.17). Genes: queA (wcw_0968, D6YW17)
  7-aminomethyl-7-carbaguanosine(34) in tRNA + S-adenosyl-L-methionine = epoxyqueuosine(34) in tRNA + adenine + L-methionine + 2 H(+) [RHEA:32155]
